A KEGG organism pathway
Organism: Pseudomonas azerbaijanorientalis (Prokaryotes > Bacteria > other Gammaproteobacteria > Pseudomonas)
Derived from the reference map by orthology, which does not show that the pathway is active here.

Reaction sequence 1
1) Betaine => N,N-Dimethylglycine. Betaine + NADH + H+ + Oxygen <=> N,N-Dimethylglycine + NAD+ + Formaldehyde + H2O (R13016, EC 1.14.13.251). Catalysed by glycine betaine monooxygenase A: gbcA (KSS91_26650); glycine betaine monooxygenase B: gbcB (KSS91_26645).
2) N,N-Dimethylglycine => Sarcosine. N,N-Dimethylglycine + 2 Oxidized ferredoxin + H2O <=> Sarcosine + Formaldehyde + 2 Reduced ferredoxin + 2 H+ (R13028, EC 1.5.7.3). Catalysed by N,N-dimethylglycine/sarcosine dehydrogenase: dgcA (KSS91_26680); N,N-dimethylglycine/sarcosine dehydrogenase ferredoxin subunit: dgcB (KSS91_26675); N,N-dimethylglycine/sarcosine catabolism electron transfer flavoprotein subunit alpha: KSS91_26670; N,N-dimethylglycine/sarcosine catabolism electron transfer flavoprotein subunit beta: KSS91_26665.
3) Sarcosine => Glycine. Sarcosine + H2O + Oxygen <=> Glycine + Formaldehyde + Hydrogen peroxide (R00610, EC 1.5.3.1). Catalysed by sarcosine oxidase: solA (KSS91_20790); sarcosine oxidase, subunit alpha: KSS91_26605; sarcosine oxidase, subunit beta: KSS91_26615; sarcosine oxidase, subunit delta: KSS91_26610; sarcosine oxidase, subunit gamma: KSS91_26600. Alternatively: Sarcosine + Tetrahydrofolate + Oxygen <=> Glycine + 5,10-Methylenetetrahydrofolate + Hydrogen peroxide (R12967, EC 1.5.3.24). Catalysed by sarcosine oxidase, subunit alpha: KSS91_26605; sarcosine oxidase, subunit beta: KSS91_26615; sarcosine oxidase, subunit delta: KSS91_26610; sarcosine oxidase, subunit gamma: KSS91_26600. Alternatively: Sarcosine + 2 Oxidized ferredoxin + H2O <=> Glycine + Formaldehyde + 2 Reduced ferredoxin + 2 H+ (R13029, EC 1.5.7.3). Catalysed by N,N-dimethylglycine/sarcosine dehydrogenase: dgcA; N,N-dimethylglycine/sarcosine dehydrogenase ferredoxin subunit: dgcB; N,N-dimethylglycine/sarcosine catabolism electron transfer flavoprotein subunit alpha: KSS91_26670; N,N-dimethylglycine/sarcosine catabolism electron transfer flavoprotein subunit beta: KSS91_26665.
4) Glycine <=> L-Serine. 5,10-Methylenetetrahydrofolate + Glycine + H2O <=> Tetrahydrofolate + L-Serine (R00945, EC 2.1.2.1). Catalysed by glycine hydroxymethyltransferase: KSS91_18305, KSS91_24990, KSS91_26620.
5) L-Serine => Pyruvate. L-Serine <=> Pyruvate + Ammonia (R00220, EC 4.3.1.17, 4.3.1.19). Catalysed by L-serine dehydratase: KSS91_05010, KSS91_22925, KSS91_26750; threonine dehydratase: ilvA (KSS91_13755), KSS91_15220, ilvA (KSS91_27445); L-serine/L-threonine ammonia-lyase: KSS91_18005.

Reaction sequence 2
1) L-Aspartate => 4-Phospho-L-aspartate. ATP + L-Aspartate <=> ADP + 4-Phospho-L-aspartate (R00480, EC 2.7.2.4). Catalysed by aspartate kinase: KSS91_22380.
2) 4-Phospho-L-aspartate => L-Aspartate 4-semialdehyde. L-Aspartate 4-semialdehyde + Orthophosphate + NADP+ <=> 4-Phospho-L-aspartate + NADPH + H+ (R02291, EC 1.2.1.11). Catalysed by aspartate-semialdehyde dehydrogenase: asd (KSS91_09665).
3) L-Aspartate 4-semialdehyde <=> L-Homoserine. L-Homoserine + NAD+ <=> L-Aspartate 4-semialdehyde + NADH + H+ (R01773, EC 1.1.1.3). Catalysed by homoserine dehydrogenase: KSS91_14900, KSS91_23640. Alternatively: L-Homoserine + NADP+ <=> L-Aspartate 4-semialdehyde + NADPH + H+ (R01775, EC 1.1.1.3). Catalysed by homoserine dehydrogenase: KSS91_14900, KSS91_23640.
4) L-Homoserine => O-Phospho-L-homoserine. ATP + L-Homoserine <=> ADP + O-Phospho-L-homoserine (R01771, EC 2.7.1.39). Catalysed by phosphoserine / homoserine phosphotransferase: thrH (KSS91_19880); homoserine kinase type II: KSS91_01035.
5) O-Phospho-L-homoserine => L-Threonine. O-Phospho-L-homoserine + H2O <=> L-Threonine + Orthophosphate (R01466, EC 4.2.3.1). Catalysed by threonine synthase: thrC (KSS91_14910), thrC (KSS91_23635).

Reaction sequence 3
1) 3-Phospho-D-glycerate <=> 3-Phosphonooxypyruvate. 3-Phospho-D-glycerate + NAD+ <=> 3-Phosphonooxypyruvate + NADH + H+ (R01513, EC 1.1.1.95). Catalysed by D-3-phosphoglycerate dehydrogenase / 2-oxoglutarate reductase: serA (KSS91_27475).
2) 3-Phosphonooxypyruvate <=> O-Phospho-L-serine. O-Phospho-L-serine + 2-Oxoglutarate <=> 3-Phosphonooxypyruvate + L-Glutamate (R04173, EC 2.6.1.52). Catalysed by phosphoserine aminotransferase: serC (KSS91_07705).
3) O-Phospho-L-serine => L-Serine. O-Phospho-L-serine + H2O <=> L-Serine + Orthophosphate (R00582, EC 3.1.3.3). Catalysed by phosphoserine phosphatase: serB (KSS91_03040); phosphoserine / homoserine phosphotransferase: thrH.

Reaction sequence 4
1) Choline => Betaine aldehyde. Choline + Acceptor <=> Betaine aldehyde + Reduced acceptor (R01025, EC 1.1.99.1). Catalysed by choline dehydrogenase: betA (KSS91_18270), betA (KSS91_26785).
2) Betaine aldehyde => Betaine. Betaine aldehyde + NAD+ + H2O <=> Betaine + NADH + 2 H+ (R02565, EC 1.2.1.8). Catalysed by betaine-aldehyde dehydrogenase: KSS91_16815, KSS91_17365, KSS91_23280, betB (KSS91_26780). Alternatively: Betaine aldehyde + NADP+ + H2O <=> Betaine + NADPH + 2 H+ (R02566, EC 1.2.1.8). Catalysed by betaine-aldehyde dehydrogenase: KSS91_16815, KSS91_17365, KSS91_23280, betB.

Reaction sequence 5
1) Glycine + Lipoylprotein <=> [Protein]-S8-aminomethyldihydrolipoyllysine + CO2 (R03425, EC 1.4.4.2). Catalysed by glycine cleavage system P protein (glycine dehydrogenase): gcvP (KSS91_22920), gcvP (KSS91_27675).
2) [Protein]-S8-aminomethyldihydrolipoyllysine + Tetrahydrofolate <=> Dihydrolipoylprotein + 5,10-Methylenetetrahydrofolate + Ammonia (R04125, EC 2.1.2.10). Catalysed by glycine cleavage system T protein (aminomethyltransferase): gcvT (KSS91_22930), gcvT (KSS91_27690).
3) Dihydrolipoylprotein => Lipoylprotein. Dihydrolipoylprotein + NAD+ <=> Lipoylprotein + NADH + H+ (R03815, EC 1.8.1.4). Catalysed by dihydrolipoyl dehydrogenase: lpdA (KSS91_00535), lpdA (KSS91_16535), lpdA (KSS91_20580).
4) From the substrate of step 2: Glycine + Tetrahydrofolate => Ammonia + 5,10-Methylenetetrahydrofolate. Glycine + Tetrahydrofolate + NAD+ <=> 5,10-Methylenetetrahydrofolate + Ammonia + CO2 + NADH + H+ (R01221, EC 1.4.1.27). Catalysed by glycine cleavage system P protein (glycine dehydrogenase): gcvP; dihydrolipoyl dehydrogenase: lpdA; glycine cleavage system T protein (aminomethyltransferase): gcvT; glycine cleavage system H protein: gcvH (KSS91_18300), gcvH (KSS91_22915), gcvH (KSS91_27685).

Reaction sequence 6
1) L-Serine + L-Homocysteine => L-Cystathionine. L-Serine + L-Homocysteine <=> L-Cystathionine + H2O (R01290, EC 4.2.1.22). Catalysed by cystathionine beta-synthase: KSS91_17465.
2) L-Cystathionine <=> L-Cysteine. L-Cystathionine + H2O <=> L-Cysteine + Ammonia + 2-Oxobutanoate (R01001, EC 4.4.1.1). Catalysed by cystathionine gamma-lyase: KSS91_17470.

Further reactions
L-Aspartate 4-semialdehyde => L-2,4-Diaminobutanoate. L-Glutamate + L-Aspartate 4-semialdehyde <=> 2-Oxoglutarate + L-2,4-Diaminobutanoate (R06977, EC 2.6.1.76). Catalysed by diaminobutyrate-2-oxoglutarate transaminase: KSS91_08430.
L-Threonine <=> Glycine. L-Threonine <=> Glycine + Acetaldehyde (R00751, EC 4.1.2.48). Catalysed by threonine aldolase: KSS91_12285, ltaE (KSS91_22390), KSS91_26630.
Aminoacetone => Methylglyoxal. Aminoacetone + H2O + Oxygen <=> Methylglyoxal + Ammonia + Hydrogen peroxide (R02529, EC 1.4.3.4). Catalysed by monoamine oxidase: KSS91_26965.
Glycine <=> L-Allothreonine. L-Allothreonine <=> Glycine + Acetaldehyde (R06171, EC 4.1.2.48). Catalysed by threonine aldolase: KSS91_12285, ltaE, KSS91_26630.
L-Allothreonine => L-2-Amino-3-oxobutanoic acid. L-Allothreonine + NADP+ <=> L-2-Amino-3-oxobutanoic acid + NADPH + H+ (R10851, EC 1.1.1.381). Catalysed by 3-hydroxy acid dehydrogenase / malonic semialdehyde reductase: KSS91_03310.
L-Threonine => 2-Oxobutanoate. L-Threonine <=> 2-Oxobutanoate + Ammonia (R00996, EC 4.3.1.19). Catalysed by threonine dehydratase: ilvA, KSS91_15220; L-serine/L-threonine ammonia-lyase: KSS91_18005.
L-Serine => L-Cysteine. L-Serine + Hydrogen sulfide <=> L-Cysteine + H2O (R00891, EC 4.2.1.22). Catalysed by cystathionine beta-synthase: KSS91_17465.
L-Serine => Phosphatidylserine. CDP-diacylglycerol + L-Serine <=> CMP + Phosphatidylserine (R01800, EC 2.7.8.8). Catalysed by CDP-diacylglycerol---serine O-phosphatidyltransferase: pssA (KSS91_15595); CDP-diacylglycerol---serine O-phosphatidyltransferase: pssA (KSS91_24565).
L-Serine => L-Tryptophan. L-Serine + Indoleglycerol phosphate <=> L-Tryptophan + D-Glyceraldehyde 3-phosphate + H2O (R02722, EC 4.2.1.20). Catalysed by tryptophan synthase alpha chain: trpA (KSS91_01175); tryptophan synthase beta chain: trpB (KSS91_01170).
D-Glycerate <=> Hydroxypyruvate. D-Glycerate + NAD+ <=> Hydroxypyruvate + NADH + H+ (R01388, EC 1.1.1.29, 1.1.1.81). Catalysed by glycerate dehydrogenase: KSS91_24200; glyoxylate/hydroxypyruvate/2-ketogluconate reductase: KSS91_05055.
D-Glycerate <=> Hydroxypyruvate. D-Glycerate + NADP+ <=> Hydroxypyruvate + NADPH + H+ (R01392, EC 1.1.1.79, 1.1.1.81). Catalysed by glyoxylate/hydroxypyruvate/2-ketogluconate reductase: KSS91_05055.
D-Glycerate => 2-Phospho-D-glycerate. D-Glycerate + ATP <=> 2-Phospho-D-glycerate + ADP (R08572, EC 2.7.1.165). Catalysed by glycerate 2-kinase: KSS91_13345; glycerate 2-kinase: KSS91_20690.
2-Phospho-D-glycerate <=> 3-Phospho-D-glycerate (R01518, EC 5.4.2.12). Catalysed by 2,3-bisphosphoglycerate-independent phosphoglycerate mutase: gpmI (KSS91_02185).

This pathway is Glycine, serine and threonine metabolism - Pseudomonas azerbaijanorientalis.
KEGG pathway paze00260
Class: Metabolism > Amino acid metabolism

Serine is derived from 3-phospho-D-glycerate, an intermediate of glycolysis, and glycine is derived from serine. Threonine is an essential amino acid, which animals cannot synthesize. In bacteria and plants, threonine is derived from aspartate.

Modules complete in this genome
Serine biosynthesis, glycerate-3P => serine (M00020)
Cysteine biosynthesis, homocysteine + serine => cysteine (M00338)
Threonine biosynthesis, aspartate => homoserine => threonine (M00018)
Betaine biosynthesis, choline => betaine (M00555)
Glycine cleavage system (M00621)
Betaine degradation, bacteria, betaine => pyruvate (M00975)
